Organism: Dysgonomonas gadei ATCC BAA-286. Proteins placed by automatic annotation (unreviewed entries).

Sub-pathway: isopentenyl diphosphate from 1-deoxy-D-xylulose 5-phosphate
Step 1 of 6: 1-deoxy-D-xylulose-5-phosphate reductoisomerase (EC 1.1.1.267). Genes: dxr (HMPREF9455_03794, F5J377)
  2-C-methyl-D-erythritol 4-phosphate + NADP(+) = 1-deoxy-D-xylulose 5-phosphate + NADPH + H(+) [RHEA:13717]
Step 2 of 6: 2-C-methyl-D-erythritol 4-phosphate cytidylyltransferase (EC 2.7.7.60). Genes: ispD (HMPREF9455_02656, F5IZY9)
  2-C-methyl-D-erythritol 4-phosphate + CTP + H(+) = 4-CDP-2-C-methyl-D-erythritol + diphosphate [RHEA:13429]
Step 3 of 6: 4-(cytidine 5'-diphospho)-2-C-methyl-D-erythritol kinase (EC 2.7.1.148). Genes: ispE (HMPREF9455_00015, F5ISE8)
  4-CDP-2-C-methyl-D-erythritol + ATP = 4-CDP-2-C-methyl-D-erythritol 2-phosphate + ADP + H(+) [RHEA:18437]
Step 4 of 6: 2-C-methyl-D-erythritol 2,4-cyclodiphosphate synthase (EC 4.6.1.12). Genes: ispF (HMPREF9455_03907, F5J3J0)
  4-CDP-2-C-methyl-D-erythritol 2-phosphate = 2-C-methyl-D-erythritol 2,4-cyclic diphosphate + CMP [RHEA:23864]
Step 5 of 6: (E)-4-hydroxy-3-methylbut-2-enyl-diphosphate synthase (flavodoxin) (EC 1.17.7.3); (E)-4-hydroxy-3-methylbut-2-enyl-diphosphate synthase (ferredoxin) (EC 1.17.7.1). Genes: ispG (HMPREF9455_03833, F5J3B6)
  (2E)-4-hydroxy-3-methylbut-2-enyl diphosphate + oxidized [flavodoxin] + H2O + 2 H(+) = 2-C-methyl-D-erythritol 2,4-cyclic diphosphate + reduced [flavodoxin] [RHEA:43604]
  (2E)-4-hydroxy-3-methylbut-2-enyl diphosphate + 2 oxidized [2Fe-2S]-[ferredoxin] + H2O = 2-C-methyl-D-erythritol 2,4-cyclic diphosphate + 2 reduced [2Fe-2S]-[ferredoxin] + H(+) [RHEA:26119]
Step 6 of 6: 4-hydroxy-3-methylbut-2-enyl diphosphate reductase (EC 1.17.7.4). Genes: ispH (HMPREF9455_02012, F5IY45)
  dimethylallyl diphosphate + 2 oxidized [2Fe-2S]-[ferredoxin] + H2O = (2E)-4-hydroxy-3-methylbut-2-enyl diphosphate + 2 reduced [2Fe-2S]-[ferredoxin] + 2 H(+) [RHEA:24825]
  isopentenyl diphosphate + 2 oxidized [2Fe-2S]-[ferredoxin] + H2O = (2E)-4-hydroxy-3-methylbut-2-enyl diphosphate + 2 reduced [2Fe-2S]-[ferredoxin] + 2 H(+) [RHEA:24488]

Pathway: isopentenyl diphosphate biosynthesis via DXP pathway (isoprenoid biosynthesis) in Dysgonomonas gadei ATCC BAA-286.
